Organism: Billgrantia montanilacus. Proteins placed by automatic annotation (unreviewed entries).

Other members. Genes: cobA (DU505_21175, A0A368TNH2), cobA (DU505_12705, A0A368TW74)

Pathway: siroheme biosynthesis (porphyrin-containing compound metabolism) in Billgrantia montanilacus.
